XMP biosynthesis via de novo pathway in Brenneria rubrifaciens

Class: Purine metabolism. Proteins placed by automatic annotation (unreviewed entries).

Sub-pathway: XMP from IMP
Step 1 of 1: IMP dehydrogenase (EC 1.1.1.205). Genes: guaB (EH207_12770, A0A4P8QQP9)
  IMP + NAD(+) + H2O = XMP + NADH + H(+) [RHEA:11708]
